Organism: Homo sapiens
Evidence: text mining, prediction, high-throughput screens or automatic expansion of pathway diagrams; not curated as such by hand

Text-mined or predicted regulation:
Transcription factors without a cited paper, each regulates transcription of [this gene product]: BMAL1, CLOCK, REST, SMAD3 [ReMap, DoRothEA confidence D]; CEBPA, CTCF, ESR1, ETS1, FOS, FOXA1, GATA3, HNF4A, MITF, PRDM14, SOX2, STAT1 [PAZAR, DoRothEA confidence D]; E2F4 [JASPAR, PAZAR, DoRothEA confidence C]; SPI1 [ENCODE-proximal, PAZAR, DoRothEA confidence D]; TFAP2C [ARACNe-GTEx, PAZAR, DoRothEA confidence D]; TP53 [HOCOMOCO, PAZAR, DoRothEA confidence C]

Target: MAP3K9
Identifier: P80192
Protein name: Mitogen-activated protein kinase kinase kinase 9